L-threonine degradation via oxydo-reductase pathway in Rhizobium etli CFN 42

Class: Amino-acid degradation. Proteins placed by automatic annotation (unreviewed entries).

Sub-pathway: glycine from L-threonine
Step 2 of 2: glycine C-acetyltransferase (EC 2.3.1.29). Genes: kbl (RHE_CH02952, Q2K617)
  glycine + acetyl-CoA = (2S)-2-amino-3-oxobutanoate + CoA [RHEA:20736]
